One subsystem of Corynebacterium-Pseudopelargi (paromita98/RECONSTRUCTION-OF-GENOME-SCALE-METABOLIC-MODEL), a genome-scale metabolic model of Corynebacterium pseudopelargi: 13 reactions and 5 genes.

1. CTP: 2-C-Methyl-D-erythritol 4-phosphate cytidylyltransferase, EC 2.7.7.60
   CTP + 2-C-methyl-D-erythritol4-phosphate <-> PPi + 4--cytidine5-diphospho-2-C-methyl-D-erythritol  (cytosol)

2. ATP:4-(Cytidine 5'-diphospho)-2-C-methyl-D-erythritol 2-phosphotransferase, EC 2.7.1.148
   ATP + 4--cytidine5-diphospho-2-C-methyl-D-erythritol -> H+ + ADP + 2-phospho-4--cytidine5-diphospho-2-C-methyl-D-erythritol  (cytosol)
   Genes: NZ_CP033898_1_1628125_1627250

3. 2-Phospho-4-(cytidine 5'-diphospho)-2-C-methyl-D-erythritol CMP-lyase (cyclizing), EC 4.6.1.12
   2-phospho-4--cytidine5-diphospho-2-C-methyl-D-erythritol -> CMP + 2-C-methyl-D-erythritol2-4-cyclodiphosphate  (cytosol)

4. 2C-methyl-D-erythritol 2,4 cyclodiphosphate dehydratase, EC 1.17.7.3
   H+ + NADH + 2-C-methyl-D-erythritol2-4-cyclodiphosphate -> H2O + NAD + 1-Hydroxy-2-methyl-2-butenyl 4-diphosphate  (cytosol)
   Genes: NZ_CP033898_1_927827_928897

5. isopentenyl-diphosphate:NAD(P)+ oxidoreductase, EC 1.17.7.4, 1.17.1.2
   H+ + NADPH + 1-Hydroxy-2-methyl-2-butenyl 4-diphosphate -> H2O + NADP + Isopentenyldiphosphate  (cytosol)
   Genes: NZ_CP033898_1_1563467_1562460

6. Isopentenyl-diphosphate delta3-delta2-isomerase, EC 5.3.3.2
   Isopentenyldiphosphate <-> DMAPP  (cytosol)

7. 1-hydroxy-2-methyl-2-(E)-butenyl 4-diphosphate reductase (dmpp), EC 1.17.7.4, 1.17.1.2
   H2O + NAD + DMAPP -> H+ + NADH + 1-Hydroxy-2-methyl-2-butenyl 4-diphosphate  (cytosol)
   Genes: NZ_CP033898_1_1563467_1562460

8. dimethyallyl diphosphate:NADP+ oxidoreductase, EC 1.17.7.4, 1.17.1.2
   H+ + NADPH + 1-Hydroxy-2-methyl-2-butenyl 4-diphosphate -> H2O + NADP + DMAPP  (cytosol)
   Genes: NZ_CP033898_1_1563467_1562460

9. isopentenyl-diphosphate:NAD+ oxidoreductase, EC 1.17.7.4, 1.17.1.2
   H+ + NADH + 1-Hydroxy-2-methyl-2-butenyl 4-diphosphate -> H2O + NAD + Isopentenyldiphosphate  (cytosol)
   Genes: NZ_CP033898_1_1563467_1562460

10. (E)-4-hydroxy-3-methylbut-2-enyl-diphosphate synthase, EC 1.17.7.3
   2 H+ + 2-C-methyl-D-erythritol2-4-cyclodiphosphate + 2 Reducedferredoxin -> H2O + 1-Hydroxy-2-methyl-2-butenyl 4-diphosphate + 2 Oxidizedferredoxin  (cytosol)
   Genes: NZ_CP033898_1_927827_928897

11. 1-Deoxy-D-xylulose-5-phosphate pyruvate-lyase (carboxylating), EC 2.2.1.7, 4.1.3.37
   H+ + Pyruvate + Glyceraldehyde3-phosphate -> CO2 + 1-deoxy-D-xylulose5-phosphate  (cytosol)
   Genes: NZ_CP033898_1_1050663_1052558

12. 1-Deoxy-D-xylulose-5-phosphate isomeroreductase, EC 1.1.1.267
   NADP + 2-C-methyl-D-erythritol4-phosphate <-> H+ + NADPH + 1-deoxy-D-xylulose5-phosphate  (cytosol)
   Genes: NZ_CP033898_1_925184_926323

13. Isopentenyl phosphate isomerase, EC 5.3.3.2
   Isopentenyl phosphate <-> DMAP  (cytosol)

Genes: NZ_CP033898_1_1628125_1627250, NZ_CP033898_1_1050663_1052558, NZ_CP033898_1_925184_926323, NZ_CP033898_1_1563467_1562460, NZ_CP033898_1_927827_928897

Subsystem: methylerythritol phosphate pathway I